Organism: Bradymonas sediminis. Proteins placed by automatic annotation (unreviewed entries).

Other members. Genes: accC (DN745_00285, A0A2Z4FG07)

Pathway: malonyl-CoA biosynthesis (lipid metabolism) in Bradymonas sediminis.
